One subsystem of Gut microbiome atlas model msp_1387, a genome-scale metabolic model of unclassified Desulfovibrio (metagenomic species pangenome msp_1387): 8 reactions.
The model file names no subsystems; reactions are grouped by the subsystem or pathway that their identifiers have in BiGG, VMH, KEGG or MetaCyc, so a group may be only a fragment of its pathway.

1. butyraldehyde:NAD+ oxidoreductase (CoA-acetylating), EC 1.2.1.10, 1.2.1.57
   NAD + CoA + Butanal => NADH + H+ + Butyryl-CoA  (cytosol)

2. Acetoacetyl-CoA hydrolase, EC 3.1.2.11
   H2O + Acetoacetyl-CoA => CoA + H+ + Acetoacetate  (cytosol)

3. (S,S)-Butane-2,3-diol:NAD+ oxidoreductase, EC 1.1.1.76
   NADH + H+ + ACTN => NAD + (S,S)-2,3-Butanediol  (cytosol)

4. rxn02527, EC 1.1.1.-
   NADH + H+ + Butanal => NAD + n-Butanol  (cytosol)

5. rxn02528, EC 1.1.1.-
   NADPH + H+ + Butanal <=> NADP + n-Butanol  (cytosol)

6. rxn02768, EC 4.2.1.-
   H2O + Glutaconyl-1-CoA <=> 2-Hydroxyglutaryl-CoA  (cytosol)

7. (E)-Glutaconate CoA-transferase, EC 2.8.3.12
   Acetyl-CoA + 2-Hydroxyglutarate <=> Acetate + 2-Hydroxyglutaryl-CoA  (cytosol)

8. 3-Butyn-1-al:NAD+ oxidoreductase, EC 1.2.1.3
   H2O + NAD + 3-Butyn-1-al => NADH + 2 H+ + 3-Butynoate  (cytosol)

Subsystem: Butanoate metabolism